Organism: Thermoanaerobacterium thermosaccharolyticum M0795, genome GCF_000328545.1 (Clostridia); 7 of 12 orthologous groups of one pathway present.

- RlmH, 23S rRNA pseudoU1915 N3-methylase RlmH (COG1576; EC 2.1.1.177): THETHE_RS13165 (WP_015312689.1, 159 aa)
- RlmK, 23S rRNA G2069 N7-methylase RlmK or C1962 C5-methylase RlmI (COG1092; EC 2.1.1.264): THETHE_RS07305 (WP_015311704.1, 391 aa)
- RlmL, 23S rRNA G2445 N2-methylase RlmL (COG0116; EC 2.1.1.173): THETHE_RS11560 (WP_015312400.1, 379 aa)
- RlmN, 23S rRNA A2503 and tRNA A37 adenine C2-methylase RlmN (COG0820; EC 2.1.1.192): THETHE_RS07215 (WP_015311691.1, 343 aa)
- RlhA, 23S rRNA C2501 and tRNA U34 5'-hydroxylation protein RlhA/YrrN/YrrO (COG0826): THETHE_RS05980 (WP_015311515.1, 403 aa), THETHE_RS08790 (WP_015311938.1, 781 aa)
- RluA, 23S rRNA- or tRNA-specific pseudouridine synthase RluA (COG0564; EC 5.4.99.28;EC 5.4.99.29): THETHE_RS05825 (WP_015311489.1, 306 aa), THETHE_RS10115 (WP_015312159.1, 286 aa)
- MrnC, 23S rRNA maturation mini-RNase III (COG1939; EC 3.1.26.-): THETHE_RS01765 (WP_013296957.1, 137 aa)
Not found in this genome: RlmE (COG0293), RlmF (COG3129), RlmJ (COG2961), RlmM (COG2933), YhaM (COG3481)

Pathway or system: 23S rRNA modification.
